Pathway: Vancomycin resistance - Pseudomonas plecoglossicida
KEGG pathway ppj01502
Organism: Pseudomonas plecoglossicida (Prokaryotes > Bacteria > other Gammaproteobacteria > Pseudomonas)
The steps and any description are KEGG's general ones. This genome's genes are matched to them by orthology.
Class: Human Diseases > Drug resistance: antimicrobial

Genes
  RK21_00169: D-alanine--D-alanine ligase [K01921; EC 6.3.2.4]
  RK21_04903: alanine racemase [K01775; EC 5.1.1.1]
  RK21_00163: UDP-N-acetylmuramoyl-tripeptide--D-alanyl-D-alanine ligase [K01929; EC 6.3.2.10]
  RK21_00164: phospho-N-acetylmuramoyl-pentapeptide-transferase [K01000; EC 2.7.8.13]
  RK21_00167: UDP-diphospho-muramoylpentapeptide beta-N-acetylglucosaminyltransferase [K02563; EC 2.4.1.227]
